DUMP biosynthesis in Endozoicomonas elysicola

Class: Pyrimidine metabolism. Proteins placed by automatic annotation (unreviewed entries).

Sub-pathway: dUMP from dCTP (dUTP route)
Step 2 of 2: dUTP diphosphatase (EC 3.6.1.23). Genes: dut (GV64_02270, A0A081K6E6)
  dUTP + H2O = dUMP + diphosphate + H(+) [RHEA:10248]
